# Cell wall organisation > hemicellulose > heteromannan > biosynthesis > mannan synthase activities > mannan synthase (CSLA)

Organism: Chenopodium quinoa
Source: MapMan bin assignment (PLAZA 5.0)

Genes assigned to this bin (4):
- LOC110726190 (glucomannan 4-beta-mannosyltransferase 9-like)
- LOC110709244 (glucomannan 4-beta-mannosyltransferase 9-like)
- LOC110699622 (glucomannan 4-beta-mannosyltransferase 2-like)
- LOC110738101 (glucomannan 4-beta-mannosyltransferase 2-like)

Identifier: 21.2.3.1.1.1
Parent bin: Cell wall organisation > hemicellulose > heteromannan > biosynthesis > mannan synthase activities
